CMP-3-deoxy-D-manno-octulosonate biosynthesis in Spirosoma foliorum

Class: Nucleotide-sugar biosynthesis. Proteins placed by automatic annotation (unreviewed entries).

Sub-pathway: CMP-3-deoxy-D-manno-octulosonate from 3-deoxy-D-manno-octulosonate and CTP
Step 1 of 1: 3-deoxy-manno-octulosonate cytidylyltransferase (EC 2.7.7.38). Genes: kdsB (H3H32_15135, A0A7G5H4T4)
  3-deoxy-alpha-D-manno-oct-2-ulosonate + CTP = CMP-3-deoxy-beta-D-manno-octulosonate + diphosphate [RHEA:23448]
